A KEGG organism pathway
Organism: Cupriavidus pinatubonensis JMP134 (Prokaryotes > Bacteria > Betaproteobacteria > Cupriavidus)
Projected from a reference pathway through KEGG orthologs, so not all of it need apply to this organism.

Reaction sequence 1
1. L-Aspartate => Iminoaspartate. L-Aspartate + Oxygen <=> Iminoaspartate + Hydrogen peroxide (R00481, EC 1.4.3.16). Catalysed by L-aspartate oxidase: Reut_A2735. Alternatively: L-Aspartate + NAD+ <=> Iminoaspartate + NADH + H+ (R07410, EC 1.4.1.21). Catalysed by aspartate dehydrogenase: Reut_B3576. Alternatively: L-Aspartate + NADP+ <=> Iminoaspartate + NADPH + H+ (R07407, EC 1.4.1.21). Catalysed by aspartate dehydrogenase: Reut_B3576.
2. Iminoaspartate => Quinolinate. Quinolinate + 2 H2O + Orthophosphate <=> Iminoaspartate + Glycerone phosphate (R04292, EC 2.5.1.72). Catalysed by quinolinate synthase: Reut_A2737.
3. Quinolinate => Nicotinate D-ribonucleotide. Nicotinate D-ribonucleotide + Diphosphate + CO2 <=> Quinolinate + 5-Phospho-alpha-D-ribose 1-diphosphate (R03348, EC 2.4.2.19). Catalysed by nicotinate-nucleotide pyrophosphorylase (carboxylating): Reut_A2736, Reut_B3748.
4. Nicotinate D-ribonucleotide <=> Deamino-NAD+. ATP + Nicotinate D-ribonucleotide <=> Diphosphate + Deamino-NAD+ (R03005, EC 2.7.7.18). Catalysed by nicotinate-nucleotide adenylyltransferase: Reut_A2525.
5. Deamino-NAD+ => NAD+. ATP + Deamino-NAD+ + L-Glutamine + H2O <=> AMP + Diphosphate + NAD+ + L-Glutamate (R00257, EC 6.3.5.1). Catalysed by NAD+ synthase (glutamine-hydrolysing): Reut_A2610.

Reaction sequence 2
1. Nicotinate => 6-Hydroxynicotinate. Nicotinate + H2O + 2 Ferricytochrome <=> 6-Hydroxynicotinate + 2 Ferrocytochrome + 2 H+ (R09473, EC 1.17.2.1). Catalysed by nicotinate dehydrogenase subunit A: Reut_A2516; nicotinate dehydrogenase subunit B: Reut_A2509, Reut_A2517.
2. 6-Hydroxynicotinate => 2,5-Dihydroxypyridine. 6-Hydroxynicotinate + NADH + Oxygen + H+ <=> 2,5-Dihydroxypyridine + NAD+ + CO2 + H2O (R08764, EC 1.14.13.114). Catalysed by 6-hydroxynicotinate 3-monooxygenase: Reut_A2515.
3. 2,5-Dihydroxypyridine => N-Formylmaleamic acid. 2,5-Dihydroxypyridine + Oxygen <=> N-Formylmaleamic acid (R09125, EC 1.13.11.9). Catalysed by 2,5-dihydroxypyridine 5,6-dioxygenase: Reut_A2512, Reut_B3788.
4. N-Formylmaleamic acid => Maleamate. N-Formylmaleamic acid + H2O <=> Maleamate + Formate (R09126, EC 3.5.1.106). Catalysed by N-formylmaleamate deformylase: Reut_A2513, Reut_B3787.
5. Maleamate => Maleic acid. Maleic acid + Ammonia <=> Maleamate + H2O (R03540, EC 3.5.1.107). Catalysed by maleamate amidohydrolase: Reut_A2511, Reut_B3789.
6. Maleic acid <=> Fumarate (R01087, EC 5.2.1.1). Catalysed by maleate isomerase: Reut_A0046, Reut_A2514, Reut_B3786, Reut_B5483.

Further reactions
Succinate semialdehyde => Succinate. Succinate semialdehyde + NAD+ + H2O <=> Succinate + NADH + H+ (R00713, EC 1.2.1.16). Catalysed by succinate-semialdehyde dehydrogenase / glutarate-semialdehyde dehydrogenase: Reut_B3638, Reut_B4208, Reut_B4277, Reut_B5660, Reut_C5901, Reut_C6272.
Succinate semialdehyde => Succinate. Succinate semialdehyde + NADP+ + H2O <=> Succinate + NADPH + H+ (R00714, EC 1.2.1.16, 1.2.1.79). Catalysed by succinate-semialdehyde dehydrogenase / glutarate-semialdehyde dehydrogenase: Reut_B3638, Reut_B4208, Reut_B4277, Reut_B5660, Reut_C5901, Reut_C6272.
Nicotinate D-ribonucleotide <=> Nicotinate. Nicotinate D-ribonucleotide + Diphosphate + ADP + Orthophosphate <=> Nicotinate + 5-Phospho-alpha-D-ribose 1-diphosphate + ATP + H2O + H+ (R01724, EC 6.3.4.21). Catalysed by nicotinate phosphoribosyltransferase: Reut_A2284.
Nicotinate D-ribonucleotide => Nicotinate D-ribonucleoside. Nicotinate D-ribonucleotide + H2O <=> Nicotinate D-ribonucleoside + Orthophosphate (R03346, EC 3.1.3.5). Catalysed by 5'/3'-nucleotidase: Reut_A2098.
Nicotinate D-ribonucleoside <=> Nicotinate. Nicotinate D-ribonucleoside + Orthophosphate <=> Nicotinate + alpha-D-Ribose 1-phosphate + H+ (R02295, EC 2.4.2.1). Catalysed by purine-nucleoside phosphorylase: Reut_A1163.
Nicotinamide => Nicotinate. Nicotinamide + H2O <=> Nicotinate + Ammonia (R01268, EC 3.5.1.19). Catalysed by nicotinamidase/pyrazinamidase: Reut_A1406.
Nicotinamide D-ribonucleotide <=> NAD+. ATP + Nicotinamide D-ribonucleotide <=> Diphosphate + NAD+ (R00137, EC 2.7.7.18). Catalysed by nicotinate-nucleotide adenylyltransferase: Reut_A2525.
NAD+ => NADP+. ATP + NAD+ <=> ADP + NADP+ (R00104, EC 2.7.1.23). Catalysed by NAD+ kinase: Reut_A1035.
NAD+ => Nicotinamide. NAD+ + Histone N6-acetyl-L-lysine + H2O <=> Nicotinamide + Histone-L-lysine + O-Acetyl-ADP-ribose + H+ (R10633, EC 2.3.1.286). Catalysed by NAD-dependent protein deacetylase/lipoamidase: Reut_A2070.
NAD+ => Nicotinamide. NAD+ + Protein N6-acetyl-L-lysine + H2O <=> Nicotinamide + Protein lysine + O-Acetyl-ADP-ribose + H+ (R10634, EC 2.3.1.286). Catalysed by NAD-dependent protein deacetylase/lipoamidase: Reut_A2070.
NAD+ <=> NADP+. NADPH + NAD+ + H+ <=> NADP+ + NADH + H+ (R13176, EC 7.1.1.1). Catalysed by proton-translocating NAD(P)+ transhydrogenase subunit alpha: Reut_A2823, pntAb (Reut_A2825), Reut_B4667, pntAb (Reut_B5291), Reut_B5292, Reut_B5720, pntAb (Reut_B5721), Reut_C6059, Reut_C6060, Reut_C6084, Reut_C6085, Reut_C6362, Reut_C6363, Reut_C6407, Reut_C6408; proton-translocating NAD(P)+ transhydrogenase subunit beta: Reut_A2826, Reut_B4666, Reut_B5290, Reut_B5722, Reut_C6058, Reut_C6083, Reut_C6364, Reut_C6409.
Nicotinamide D-ribonucleotide => Nicotinate D-ribonucleotide. Nicotinamide D-ribonucleotide + H2O <=> Nicotinate D-ribonucleotide + Ammonia (R02322, EC 3.5.1.42). Catalysed by nicotinamide-nucleotide amidase: Reut_A2850.
Nicotinamide D-ribonucleotide => Nicotinamide-beta-riboside. Nicotinamide D-ribonucleotide + H2O <=> Nicotinamide-beta-riboside + Orthophosphate (R02323, EC 3.1.3.5). Catalysed by 5'/3'-nucleotidase: Reut_A2098.
Nicotinamide-beta-riboside <=> Nicotinamide. Nicotinamide-beta-riboside + Orthophosphate <=> Nicotinamide + alpha-D-Ribose 1-phosphate (R02294, EC 2.4.2.1). Catalysed by purine-nucleoside phosphorylase: Reut_A1163.

Name of this pathway: Nicotinate and nicotinamide metabolism - Cupriavidus pinatubonensis JMP134
KEGG pathway reu00760
Class: Metabolism > Metabolism of cofactors and vitamins

Modules complete in this genome
NAD biosynthesis, aspartate => quinolinate => NAD (M00115)
Nicotinate degradation, nicotinate => fumarate (M00622)
